Cell cycle organisation > mitosis and meiosis > sister chromatid separation > cohesin loading > SCC2-SCC4 adherin complex > adherin (SCC2)
Oryza sativa ssp. indica, MapMan bin assignment (PLAZA 5.0)

Identifier: 13.3.4.2.1.1
Parent bin: Cell cycle organisation > mitosis and meiosis > sister chromatid separation > cohesin loading > SCC2-SCC4 adherin complex

Genes assigned to this bin (1):
- OsR498G0713385700.01
